A KEGG organism pathway
Organism: Pseudomonas sessilinigenes (Prokaryotes > Bacteria > other Gammaproteobacteria > Pseudomonas)
Genes are placed on KEGG's reference pathway by orthology. The organism may not use every step.

Genes:
  C4K39_0877: Ornithine decarboxylase, eukaryotic [K01581; EC 4.1.1.17]
  C4K39_4550: Ubiquinol-cytochrome C reductase iron-sulfur subunit [K00411; EC 7.1.1.8]

The pathway described above: Efferocytosis - Pseudomonas sessilinigenes
KEGG pathway psep04148
Class: Cellular Processes > Transport and catabolism
